A KEGG organism pathway
Organism: Clostridium scindens (Prokaryotes > Bacteria > Clostridia > Lachnoclostridium)
Genes are placed on KEGG's reference pathway by orthology. The organism may not use every step.

Reactions:
* Chloroacetaldehyde => Chloroacetic acid. Chloroacetaldehyde + NAD+ + H2O <=> Chloroacetic acid + NADH + H+ (R05286, EC 1.2.1.3). Catalysed by aldehyde dehydrogenase (NAD+): betB (HDCHBGLK_02275).
* trans-3-Chloro-2-propene-1-ol => trans-3-Chloroallyl aldehyde. trans-3-Chloro-2-propene-1-ol + NAD+ <=> trans-3-Chloroallyl aldehyde + NADH + H+ (R05233, EC 1.1.1.1). Catalysed by acetaldehyde dehydrogenase / alcohol dehydrogenase: adhE (HDCHBGLK_00499).
* trans-3-Chloroallyl aldehyde => trans-3-Chloroacrylic acid. trans-3-Chloroallyl aldehyde + H2O <=> trans-3-Chloroacrylic acid + 2 H+ (R05237, EC 1.2.1.3). Catalysed by aldehyde dehydrogenase (NAD+): betB.
* cis-3-Chloro-2-propene-1-ol => cis-3-Chloroallyl aldehyde. cis-3-Chloro-2-propene-1-ol + NAD+ <=> cis-3-Chloroallyl aldehyde + NADH + H+ (R05234, EC 1.1.1.1). Catalysed by acetaldehyde dehydrogenase / alcohol dehydrogenase: adhE.
* cis-3-Chloroallyl aldehyde => cis-3-Chloroacrylic acid. cis-3-Chloroallyl aldehyde + H2O <=> cis-3-Chloroacrylic acid + 2 H+ (R05238, EC 1.2.1.3). Catalysed by aldehyde dehydrogenase (NAD+): betB.

Name of this pathway: Chloroalkane and chloroalkene degradation - Clostridium scindens
KEGG pathway csci00625
Class: Metabolism > Xenobiotics biodegradation and metabolism
